Organism: Citrus clementina
Source: MapMan bin assignment (PLAZA 5.0)

Genes assigned to this bin (3):
- LOC18032910 (non-lysosomal glucosylceramidase)
- LOC18041466 (non-lysosomal glucosylceramidase)
- LOC18046848 (non-lysosomal glucosylceramidase)

MapMan bin: Lipid metabolism > lipid degradation > sphingolipid degradation > glucosylceramidase (GCD)
Identifier: 5.7.5.1
Parent bin: Lipid metabolism > lipid degradation > sphingolipid degradation
